Organism: Spirodela polyrhiza
Source: MapMan bin assignment (PLAZA 5.0)

Genes assigned to this bin (1):
- Spipo18G0015300

MapMan bin: Nutrient uptake > metal homeostasis > iron > chelation-based strategy uptake > phytosiderophore biosynthesis > nicotianamine amino transferase
Identifier: 25.4.2.2.1.2
Parent bin: Nutrient uptake > metal homeostasis > iron > chelation-based strategy uptake > phytosiderophore biosynthesis
